5-phospho-alpha-D-ribose 1-diphosphate biosynthesis in Desulfopila aestuarii DSM 18488

Class: Metabolic intermediate biosynthesis. Proteins placed by automatic annotation (unreviewed entries).

Sub-pathway: 5-phospho-alpha-D-ribose 1-diphosphate from D-ribose 5-phosphate (route I)
Step 1 of 1: ribose-phosphate diphosphokinase (EC 2.7.6.1). Genes: prs (SAMN02745220_03495, A0A1M7YDB4)
  D-ribose 5-phosphate + ATP = 5-phospho-alpha-D-ribose 1-diphosphate + AMP + H(+) [RHEA:15609]

Not placed at a step:
Member: phosphopentomutase (EC 5.4.2.7). Genes: deoB (SAMN02745220_04531, A0A1M7YIE7)
  alpha-D-ribose 1-phosphate = D-ribose 5-phosphate [RHEA:18793]
  2-deoxy-alpha-D-ribose 1-phosphate = 2-deoxy-D-ribose 5-phosphate [RHEA:27658]
